A KEGG organism pathway
Organism: Oculina patagonica
Derived from the reference map by orthology, which does not show that the pathway is active here.
Only part of this genome's gene assignments is listed here.

## Reactions
- L-Glutamine => Carbamoyl phosphate. 2 ATP + L-Glutamine + HCO3- + H2O <=> 2 ADP + Orthophosphate + L-Glutamate + Carbamoyl phosphate (R00575, EC 6.3.5.5). Catalysed by carbamoyl-phosphate synthase / aspartate carbamoyltransferase / dihydroorotase: LOC144646595 (144646595).
- Carbamoyl phosphate => N-Carbamoyl-L-aspartate. Carbamoyl phosphate + L-Aspartate <=> Orthophosphate + N-Carbamoyl-L-aspartate (R01397, EC 2.1.3.2). Catalysed by carbamoyl-phosphate synthase / aspartate carbamoyltransferase / dihydroorotase: LOC144646595.
- N-Carbamoyl-L-aspartate <=> (S)-Dihydroorotate. (S)-Dihydroorotate + H2O <=> N-Carbamoyl-L-aspartate (R01993, EC 3.5.2.3). Catalysed by carbamoyl-phosphate synthase / aspartate carbamoyltransferase / dihydroorotase: LOC144646595.
- dTMP => dTDP. ATP + dTMP <=> ADP + dTDP (R02094, EC 2.7.4.9). Catalysed by dTMP kinase: LOC144662683 (144662683).
- UMP => Uridine. UMP + H2O <=> Uridine + Orthophosphate (R00963, EC 3.1.3.5). Catalysed by 5'-nucleotidase: LOC144643516 (144643516), LOC144649408 (144649408).
- Uridine => UMP. ATP + Uridine <=> ADP + UMP (R00964, EC 2.7.1.48). Catalysed by uridine kinase: LOC144631284 (144631284), LOC144646339 (144646339).
- Uridine => UMP. UTP + Uridine <=> UDP + UMP (R00967). Catalysed by uridine kinase: LOC144631284, LOC144646339.
- Uridine => UMP. GTP + Uridine <=> GDP + UMP (R00968, EC 2.7.1.48). Catalysed by uridine kinase: LOC144631284, LOC144646339.
- Uridine => UMP. ITP + Uridine <=> IDP + UMP (R00970). Catalysed by uridine kinase: LOC144631284, LOC144646339.
- Uridine <=> Uracil. Uridine + Orthophosphate <=> Uracil + alpha-D-Ribose 1-phosphate (R01876, EC 2.4.2.3). Catalysed by uridine phosphorylase: LOC144660505 (144660505).
- Uridine => UMP. dGTP + Uridine <=> dGDP + UMP (R01880). Catalysed by uridine kinase: LOC144631284, LOC144646339.
- Uridine => UMP. dTTP + Uridine <=> dTDP + UMP (R02097). Catalysed by uridine kinase: LOC144631284, LOC144646339.
- Uridine => UMP. dCTP + Uridine <=> dCDP + UMP (R02327). Catalysed by uridine kinase: LOC144631284, LOC144646339.
- Uridine => UMP. dUTP + Uridine <=> dUDP + UMP (R02332). Catalysed by uridine kinase: LOC144631284, LOC144646339.
- dUMP => dUDP. ATP + dUMP <=> ADP + dUDP (R02098, EC 2.7.4.9). Catalysed by dTMP kinase: LOC144662683.
- dUMP => Deoxyuridine. dUMP + H2O <=> Deoxyuridine + Orthophosphate (R02102, EC 3.1.3.5). Catalysed by 5'-nucleotidase: LOC144643516, LOC144649408.
- Deoxyuridine <=> Uracil. Deoxyuridine + Orthophosphate <=> Uracil + 2-Deoxy-D-ribose 1-phosphate (R02484, EC 2.4.2.3). Catalysed by uridine phosphorylase: LOC144660505.
- dTMP => Thymidine. dTMP + H2O <=> Thymidine + Orthophosphate (R01569, EC 3.1.3.5). Catalysed by 5'-nucleotidase: LOC144643516, LOC144649408.
- dTTP => dTMP. dTTP + H2O <=> dTMP + Diphosphate (R11323, EC 3.6.1.9). Catalysed by ectonucleotide pyrophosphatase/phosphodiesterase family member 1/3: LOC144639160 (144639160).
- UTP => UMP. UTP + H2O <=> UMP + Diphosphate (R00662, EC 3.6.1.9). Catalysed by ectonucleotide pyrophosphatase/phosphodiesterase family member 1/3: LOC144639160.
- CTP => CMP. CTP + H2O <=> CMP + Diphosphate (R00515, EC 3.6.1.9). Catalysed by ectonucleotide pyrophosphatase/phosphodiesterase family member 1/3: LOC144639160.
- Cytidine => CMP. ATP + Cytidine <=> ADP + CMP (R00513, EC 2.7.1.48). Catalysed by uridine kinase: LOC144631284, LOC144646339.
- CMP => Cytidine. CMP + H2O <=> Cytidine + Orthophosphate (R00511, EC 3.1.3.5). Catalysed by 5'-nucleotidase: LOC144643516, LOC144649408.
- Cytidine => CMP. UTP + Cytidine <=> UDP + CMP (R00516). Catalysed by uridine kinase: LOC144631284, LOC144646339.
- dCMP => Deoxycytidine. dCMP + H2O <=> Deoxycytidine + Orthophosphate (R01664, EC 3.1.3.5). Catalysed by 5'-nucleotidase: LOC144643516, LOC144649408.
- Cytidine => CMP. GTP + Cytidine <=> GDP + CMP (R00517, EC 2.7.1.48). Catalysed by uridine kinase: LOC144631284, LOC144646339.
- Cytidine => CMP. dATP + Cytidine <=> dADP + CMP (R01548). Catalysed by uridine kinase: LOC144631284, LOC144646339.
- Cytidine => CMP. dGTP + Cytidine <=> dGDP + CMP (R02091). Catalysed by uridine kinase: LOC144631284, LOC144646339.
- Cytidine => CMP. dCTP + Cytidine <=> dCDP + CMP (R02371). Catalysed by uridine kinase: LOC144631284, LOC144646339.
- Cytidine => CMP. dUTP + Cytidine <=> dUDP + CMP (R02372). Catalysed by uridine kinase: LOC144631284, LOC144646339.

This pathway is Pyrimidine metabolism - Oculina patagonica.
KEGG pathway opg00240
Class: Metabolism > Nucleotide metabolism
